L-phenylalanine degradation in Qipengyuania vulgaris

Class: Amino-acid degradation. Proteins placed by automatic annotation (unreviewed entries).

Sub-pathway: acetoacetate and fumarate from L-phenylalanine
Step 1 of 6: phenylalanine 4-monooxygenase (EC 1.14.16.1). Genes: GRI69_11185 (A0A844XT14)
  (6R)-L-erythro-5,6,7,8-tetrahydrobiopterin + L-phenylalanine + O2 = (4aS,6R)-4a-hydroxy-L-erythro-5,6,7,8-tetrahydrobiopterin + L-tyrosine [RHEA:20273]
